Flavonoid biosynthesis in Cephalotus follicularis

Class: Secondary metabolite biosynthesis. Proteins placed by automatic annotation (unreviewed entries).

Other members. Genes: CFOL_v3_01307 (A0A1Q3APU8), CFOL_v3_06023 (A0A1Q3B3H4), CFOL_v3_12053 (A0A1Q3BKK5), CFOL_v3_13147 (A0A1Q3BNQ2), CFOL_v3_20734 (A0A1Q3CAY7), CFOL_v3_22146 (A0A1Q3CF33), CFOL_v3_32698 (A0A1Q3D9Y8)
